# Biosynthesis of various plant secondary metabolites - Hydrogenophilus thermoluteolus
KEGG pathway htl00999
Organism: Hydrogenophilus thermoluteolus (Prokaryotes > Bacteria > other Pseudomonadota > Hydrogenophilus)
The steps and any description are KEGG's general ones. This genome's genes are matched to them by orthology.
Class: Metabolism > Biosynthesis of other secondary metabolites

Reactions:
- L-Methionine => S-Adenosyl-L-methionine. Orthophosphate + Diphosphate + S-Adenosyl-L-methionine <=> ATP + L-Methionine + H2O (R00177, EC 2.5.1.6). Catalysed by S-adenosylmethionine synthetase: HPTL_1847.
- 3-Dehydroshikimate => 3,5-Dehydroshikimate. 3-Dehydroshikimate + NADP+ <=> 3,5-Dehydroshikimate + NADPH + H+ (R12885, EC 1.1.1.25). Catalysed by shikimate dehydrogenase: HPTL_1801.
